Pathway: Purine metabolism - Kwoniella botswanensis
KEGG pathway kbo00230
Organism: Kwoniella botswanensis (Eukaryotes > Fungi > Basidiomycetes > Tremellomycetes)
Genes are placed on KEGG's reference pathway by orthology. The organism may not use every step.
Only part of this genome's gene assignments is listed here.
Class: Metabolism > Nucleotide metabolism

## Deoxyribonucleotide biosynthesis, ADP/GDP/CDP/UDP => dATP/dGTP/dCTP/dUTP (module M00053, complete in this genome)
(1) ADP => dADP. dADP + Thioredoxin disulfide + H2O <=> Thioredoxin + ADP (R02017, EC 1.17.4.1). Catalysed by ribonucleoside-diphosphate reductase subunit M1: L199_006252 (90017236); ribonucleoside-diphosphate reductase subunit M2: L199_002701 (90013687).
(2) dADP <=> dATP. ATP + dADP <=> ADP + dATP (R01137, EC 2.7.4.6). Catalysed by nucleoside-diphosphate kinase: L199_004326 (90015310), L199_007407 (90018391).
(3) New starting compound: GDP => dGDP. dGDP + Thioredoxin disulfide + H2O <=> GDP + Thioredoxin (R02019, EC 1.17.4.1). Catalysed by ribonucleoside-diphosphate reductase subunit M1: L199_006252; ribonucleoside-diphosphate reductase subunit M2: L199_002701.
(4) dGDP <=> dGTP. ATP + dGDP <=> ADP + dGTP (R01857, EC 2.7.4.6). Catalysed by nucleoside-diphosphate kinase: L199_004326, L199_007407.
(5) New starting compound: CDP => dCDP. dCDP + Thioredoxin disulfide + H2O <=> Thioredoxin + CDP (R02024, EC 1.17.4.1). Catalysed by ribonucleoside-diphosphate reductase subunit M1: L199_006252; ribonucleoside-diphosphate reductase subunit M2: L199_002701.
(6) dCDP => dCTP. ATP + dCDP <=> ADP + dCTP (R02326, EC 2.7.4.6). Catalysed by nucleoside-diphosphate kinase: L199_004326, L199_007407.
(7) New starting compound: UDP => dUDP. dUDP + Thioredoxin disulfide + H2O <=> Thioredoxin + UDP (R02018, EC 1.17.4.1). Catalysed by ribonucleoside-diphosphate reductase subunit M1: L199_006252; ribonucleoside-diphosphate reductase subunit M2: L199_002701.
(8) dUDP => dUTP. ATP + dUDP <=> ADP + dUTP (R02331, EC 2.7.4.6). Catalysed by nucleoside-diphosphate kinase: L199_004326, L199_007407.

## Adenine ribonucleotide biosynthesis, IMP => ADP,ATP (module M00049, complete in this genome)
(1) IMP => N6-(1,2-Dicarboxyethyl)-AMP. GTP + IMP + L-Aspartate <=> GDP + Orthophosphate + N6-(1,2-Dicarboxyethyl)-AMP (R01135, EC 6.3.4.4). Catalysed by adenylosuccinate synthase: L199_000417 (90011404).
(2) N6-(1,2-Dicarboxyethyl)-AMP => AMP. N6-(1,2-Dicarboxyethyl)-AMP <=> Fumarate + AMP (R01083, EC 4.3.2.2). Catalysed by adenylosuccinate lyase: L199_004247 (90015231).
(3) AMP <=> ADP. Reaction R00127 or R00333.
(4) ADP <=> ATP. ATP + NDP <=> ADP + Nucleoside triphosphate (R00331, EC 2.7.4.6). Catalysed by nucleoside-diphosphate kinase: L199_004326, L199_007407.

## De novo purine biosynthesis, PRPP + glutamine => IMP (module M00048, partly present)
(1) 5-Phospho-alpha-D-ribose 1-diphosphate + L-Glutamine => 5-Phosphoribosylamine. 5-Phosphoribosylamine + Diphosphate + L-Glutamate <=> L-Glutamine + 5-Phospho-alpha-D-ribose 1-diphosphate + H2O (R01072, EC 2.4.2.14). Catalysed by amidophosphoribosyltransferase: L199_000420 (90011407).
(2) 5-Phosphoribosylamine => 5'-Phosphoribosylglycinamide. ATP + 5-Phosphoribosylamine + Glycine <=> ADP + Orthophosphate + 5'-Phosphoribosylglycinamide (R04144, EC 6.3.4.13). Catalysed by phosphoribosylamine--glycine ligase / phosphoribosylformylglycinamidine cyclo-ligase: L199_003562 (90014546).
(3) 5'-Phosphoribosylglycinamide => 5'-Phosphoribosyl-N-formylglycinamide. 10-Formyltetrahydrofolate + 5'-Phosphoribosylglycinamide <=> Tetrahydrofolate + 5'-Phosphoribosyl-N-formylglycinamide (R04325, EC 2.1.2.2). Catalysed by phosphoribosylglycinamide formyltransferase: L199_000497 (90011484).
(4) 5'-Phosphoribosyl-N-formylglycinamide => 2-(Formamido)-N1-(5'-phosphoribosyl)acetamidine. ATP + 5'-Phosphoribosyl-N-formylglycinamide + L-Glutamine + H2O <=> ADP + Orthophosphate + 2-(Formamido)-N1-(5'-phosphoribosyl)acetamidine + L-Glutamate (R04463, EC 6.3.5.3). Catalysed by phosphoribosylformylglycinamidine synthase: L199_005260 (90016244).
(5) 2-(Formamido)-N1-(5'-phosphoribosyl)acetamidine => Aminoimidazole ribotide. ATP + 2-(Formamido)-N1-(5'-phosphoribosyl)acetamidine <=> ADP + Orthophosphate + Aminoimidazole ribotide (R04208, EC 6.3.3.1). Catalysed by phosphoribosylamine--glycine ligase / phosphoribosylformylglycinamidine cyclo-ligase: L199_003562.
(6) Aminoimidazole ribotide => 5-Carboxyamino-1-(5-phospho-D-ribosyl)imidazole. Reaction R07404.
(7) 5-Carboxyamino-1-(5-phospho-D-ribosyl)imidazole <=> 1-(5-Phospho-D-ribosyl)-5-amino-4-imidazolecarboxylate. Reaction R07405.
(8) 1-(5-Phospho-D-ribosyl)-5-amino-4-imidazolecarboxylate <=> 1-(5'-Phosphoribosyl)-5-amino-4-(N-succinocarboxamide)-imidazole. Reaction R04591.
(9) 1-(5'-Phosphoribosyl)-5-amino-4-(N-succinocarboxamide)-imidazole <=> 1-(5'-Phosphoribosyl)-5-amino-4-imidazolecarboxamide. 1-(5'-Phosphoribosyl)-5-amino-4-(N-succinocarboxamide)-imidazole <=> Fumarate + 1-(5'-Phosphoribosyl)-5-amino-4-imidazolecarboxamide (R04559, EC 4.3.2.2). Catalysed by adenylosuccinate lyase: L199_004247.
(10) 1-(5'-Phosphoribosyl)-5-amino-4-imidazolecarboxamide => 1-(5'-Phosphoribosyl)-5-formamido-4-imidazolecarboxamide. 10-Formyltetrahydrofolate + 1-(5'-Phosphoribosyl)-5-amino-4-imidazolecarboxamide <=> Tetrahydrofolate + 1-(5'-Phosphoribosyl)-5-formamido-4-imidazolecarboxamide (R04560, EC 2.1.2.3). Catalysed by phosphoribosylaminoimidazolecarboxamide formyltransferase / IMP cyclohydrolase: L199_001231 (90012218).
(11) 1-(5'-Phosphoribosyl)-5-formamido-4-imidazolecarboxamide <=> IMP. IMP + H2O <=> 1-(5'-Phosphoribosyl)-5-formamido-4-imidazolecarboxamide (R01127, EC 3.5.4.10). Catalysed by phosphoribosylaminoimidazolecarboxamide formyltransferase / IMP cyclohydrolase: L199_001231.

## Guanine ribonucleotide biosynthesis, IMP => GDP,GTP (module M00050, partly present)
(1) IMP => Xanthosine 5'-phosphate. Reaction R01130.
(2) Xanthosine 5'-phosphate => GMP. ATP + Xanthosine 5'-phosphate + Ammonia <=> AMP + Diphosphate + GMP (R01230, EC 6.3.5.2). Catalysed by GMP synthase (glutamine-hydrolysing): L199_000659 (90011646). Alternatively: ATP + Xanthosine 5'-phosphate + L-Glutamine + H2O <=> AMP + Diphosphate + GMP + L-Glutamate (R01231, EC 6.3.5.2). Catalysed by GMP synthase (glutamine-hydrolysing): L199_000659.
(3) GMP <=> GDP. Reaction R00332.
(4) GDP <=> GTP. ATP + GDP <=> ADP + GTP (R00330, EC 2.7.4.6). Catalysed by nucleoside-diphosphate kinase: L199_004326, L199_007407.

## Further reactions
IMP => Inosine. IMP + H2O <=> Inosine + Orthophosphate (R01126, EC 3.1.3.5). Catalysed by 5'-nucleotidase: L199_002290 (90013277).
AMP => Adenosine. AMP + H2O <=> Adenosine + Orthophosphate (R00183, EC 3.1.3.5). Catalysed by 5'-nucleotidase: L199_002290.
GMP => Guanosine. GMP + H2O <=> Guanosine + Orthophosphate (R01227, EC 3.1.3.5). Catalysed by 5'-nucleotidase: L199_002290.
D-Ribose 5-phosphate => 5-Phospho-alpha-D-ribose 1-diphosphate. ATP + D-Ribose 5-phosphate <=> AMP + 5-Phospho-alpha-D-ribose 1-diphosphate (R01049, EC 2.7.6.1). Catalysed by ribose-phosphate pyrophosphokinase: L199_000567 (90011554).
1-(5'-Phosphoribosyl)-5-amino-4-imidazolecarboxamide <=> 5-Amino-4-imidazolecarboxyamide. 1-(5'-Phosphoribosyl)-5-amino-4-imidazolecarboxamide + Diphosphate <=> 5-Amino-4-imidazolecarboxyamide + 5-Phospho-alpha-D-ribose 1-diphosphate (R04378, EC 2.4.2.7). Catalysed by adenine phosphoribosyltransferase: L199_007058 (90018042).
dAMP <=> Deoxyadenosine. dAMP + H2O <=> Deoxyadenosine + Orthophosphate (R02088, EC 3.1.3.5). Catalysed by 5'-nucleotidase: L199_002290.
AMP <=> Adenine. AMP + Diphosphate <=> Adenine + 5-Phospho-alpha-D-ribose 1-diphosphate (R00190, EC 2.4.2.7). Catalysed by adenine phosphoribosyltransferase: L199_007058.
Adenosine <=> AMP. ATP + Adenosine <=> ADP + AMP (R00185, EC 2.7.1.20). Catalysed by adenosine kinase: L199_007019 (90018003).
Xanthosine 5'-phosphate => Xanthosine. Xanthosine 5'-phosphate + H2O <=> Xanthosine + Orthophosphate (R02719, EC 3.1.3.5). Catalysed by 5'-nucleotidase: L199_002290.
Urea => HCO3- + Ammonia. Urea + 2 H2O <=> HCO3- + 2 Ammonia (R13420, EC 3.5.1.5). Catalysed by urease: L199_000954 (90011941).
dGTP => dGMP. dGTP + H2O <=> dGMP + Diphosphate (R01855, EC 3.6.1.-). Catalysed by XTP/dITP diphosphohydrolase: L199_005850 (90016834).
dGMP <=> Deoxyguanosine. dGMP + H2O <=> Deoxyguanosine + Orthophosphate (R01968, EC 3.1.3.5). Catalysed by 5'-nucleotidase: L199_002290.
N6-Succino-2-amino-2'-deoxyadenylate => dZMP. N6-Succino-2-amino-2'-deoxyadenylate <=> dZMP + Fumarate (R12851, EC 4.3.2.2). Catalysed by adenylosuccinate lyase: L199_004247.
dZDP => dZTP. dZDP + ATP <=> dZTP + ADP (R12853, EC 2.7.4.6). Catalysed by nucleoside-diphosphate kinase: L199_004326, L199_007407.
P1,P3-Bis(5'-adenosyl) triphosphate => ADP. P1,P3-Bis(5'-adenosyl) triphosphate + H2O <=> ADP + AMP (R00187, EC 3.6.1.29). Catalysed by bis(5'-adenosyl)-triphosphatase: L199_000944 (90011931).
IDP <=> ITP. ATP + IDP <=> ADP + ITP (R00722, EC 2.7.4.6). Catalysed by nucleoside-diphosphate kinase: L199_004326, L199_007407.
ITP => IMP. ITP + H2O <=> IMP + Diphosphate (R00720, EC 3.6.1.66). Catalysed by XTP/dITP diphosphohydrolase: L199_005850.
alpha-D-Ribose 1-phosphate <=> D-Ribose 5-phosphate (R01057, EC 5.4.2.2). Catalysed by phosphoglucomutase: L199_003563 (90014547).
XTP => Xanthosine 5'-phosphate. XTP + H2O <=> Xanthosine 5'-phosphate + Diphosphate (R02720, EC 3.6.1.66). Catalysed by XTP/dITP diphosphohydrolase: L199_005850.
dIDP <=> dITP. ATP + dIDP <=> ADP + dITP (R03530, EC 2.7.4.6). Catalysed by nucleoside-diphosphate kinase: L199_004326, L199_007407.
dITP => 2'-Deoxyinosine 5'-phosphate. dITP + H2O <=> 2'-Deoxyinosine 5'-phosphate + Diphosphate (R03531, EC 3.6.1.66). Catalysed by XTP/dITP diphosphohydrolase: L199_005850.
Sulfate => Adenylyl sulfate. ATP + Sulfate <=> Diphosphate + Adenylyl sulfate (R00529, EC 2.7.7.4). Catalysed by sulfate adenylyltransferase: L199_005222 (90016206).
Adenylyl sulfate => 3'-Phosphoadenylyl sulfate. ATP + Adenylyl sulfate <=> ADP + 3'-Phosphoadenylyl sulfate (R00509, EC 2.7.1.25). Catalysed by adenylylsulfate kinase: L199_006261 (90017245).

## Modules complete in this genome
Adenine ribonucleotide biosynthesis, IMP => ADP,ATP (M00049)
Deoxyribonucleotide biosynthesis, ADP/GDP/CDP/UDP => dATP/dGTP/dCTP/dUTP (M00053)
PRPP biosynthesis, ribose-5P => PRPP (M00005)
